AGORA2 Providencia burhodogranariea DSM 19968: Glycerophospholipid metabolism (part 1 of 2)
Organism: Providencia burhodogranariea DSM 19968
182 reactions and 31 genes.
Reactions are grouped by the subsystem they have in other AGORA2 strains.

reaction | equation | compartment | EC | gene rule | PMID
14-methyl-hexa-decanoyl-ACP[acyl-carrier-protein] transferase | 14-methyl-hexa-decanoyl-ACP + CoA <=> acyl carrier protein + fa12coa,Anteiso-C17:0 CoA Anteisoheptadecanoyl-CoA | cytoplasm | 2.3.1.180 | OOA_RS08720 or OOA_RS03870 or OOA_RS04280 or OOA_RS19105 | -
2-methylbutanoyl-CoA[acyl-carrier-protein] transferase | 2-methylbutanoyl-CoA(4-) + acyl carrier protein <=> 2-methylbutanoyl-ACP,2-methylbutyryl-ACP + CoA | cytoplasm | 2.3.1.180 | OOA_RS19105 or OOA_RS04280 or OOA_RS03870 or OOA_RS08720 | -
12-methyl-tetra-decanoyl-ACP[acyl-carrier-protein] transferase | 12-methyl-tetra-decanoyl-ACP + CoA <=> acyl carrier protein + fa4coa,Anteiso-C15:0 CoA Anteisopentadecanoyl-CoA | cytoplasm | 2.3.1.180 | OOA_RS04280 or OOA_RS19105 or OOA_RS03870 or OOA_RS08720 | -
2-methylpropionyl-CoA[acyl-carrier-protein] transferase | acyl carrier protein + isobutyryl-CoA(4-) <=> 2-methylpropionyl-ACP,isobutyryl-ACP + CoA | cytoplasm | 2.3.1.180 | OOA_RS08720 or OOA_RS03870 or OOA_RS04280 or OOA_RS19105 | -
14-methyl-pentadecanoyl-ACP[acyl-carrier-protein] transferase | 14-methyl-pentadecanoyl-ACP + CoA <=> acyl carrier protein + fa6coa,Iso-C16:0 CoA Isohexadecanoyl-CoA | cytoplasm | 2.3.1.180 | OOA_RS08720 or OOA_RS03870 or OOA_RS04280 or OOA_RS19105 | -
15-methyl-hexa-decanoyl-ACP[acyl-carrier-protein] transferase | 15-methyl-hexa-decanoyl-ACP + CoA <=> acyl carrier protein + fa11coa, Iso-C17:0 CoA Isoheptadecanoyl-CoA | cytoplasm | 2.3.1.180 | OOA_RS19105 or OOA_RS04280 or OOA_RS03870 or OOA_RS08720 | -
13-methyl-tetra-decanoyl-ACP[acyl-carrier-protein] transferase | 13-methyl-tetra-decanoyl-ACP + CoA <=> acyl carrier protein + fa3coa,Iso-C15:0 CoA Isopentadecanoyl-CoA | cytoplasm | 2.3.1.180 | OOA_RS04280 or OOA_RS19105 or OOA_RS08720 or OOA_RS03870 | -
12-methyl-tridecanoyl-ACP[acyl-carrier-protein] transferase | 12-methyl-tridecanoyl-ACP + CoA <=> acyl carrier protein + fa1coa,Iso-C14:0 CoA Isotetradecanoyl-CoA | cytoplasm | 2.3.1.180 | OOA_RS03870 or OOA_RS08720 or OOA_RS19105 or OOA_RS04280 | -
3-methylbutanoyl-CoA[acyl-carrier-protein] transferase | acyl carrier protein + Isovaleryl-CoA <=> 3-methylbutanoyl-ACP,isovaleryl-ACP + CoA | cytoplasm | 2.3.1.180 | OOA_RS19105 or OOA_RS04280 or OOA_RS03870 or OOA_RS08720 | -
hexadecanoyl-ACP[acyl-carrier-protein] transferase | CoA + Palmitoyl-ACP (n-C16:0ACP) <=> acyl carrier protein + Palmitoyl-CoA (n-C16:0CoA) | cytoplasm | 2.3.1.180 | OOA_RS03870 or OOA_RS08720 or OOA_RS19105 or OOA_RS04280 | -
stearyl-ACP[acyl-carrier-protein] transferase | CoA + Octadecanoyl-ACP (n-C18:0ACP) <=> acyl carrier protein + Stearoyl-CoA (n-C18:0CoA) | cytoplasm | 2.3.1.180 | OOA_RS03870 or OOA_RS08720 or OOA_RS04280 or OOA_RS19105 | -
tetradecanoyl-ACP[acyl-carrier-protein] transferase | CoA + Myristoyl-ACP (n-C14:0ACP) <=> acyl carrier protein + Tetradecanoyl-CoA (n-C14:0CoA) | cytoplasm | 2.3.1.180 | OOA_RS08720 or OOA_RS03870 or OOA_RS19105 or OOA_RS04280 | -
myristoyl-1-acylglycerol-3-phosphate O-acyltransferase | 1-tetradecanoyl-sn-glycerol 3-phosphate + Tetradecanoyl-CoA (n-C14:0CoA) => CoA + 1,2-ditetradecanoyl-sn-glycerol 3-phosphate | cytoplasm | 2.3.1.51 | OOA_RS13580 or OOA_RS17850 | -
CDP-diacylglycerol synthetase (n-C14:0) | CTP + H+ + 1,2-ditetradecanoyl-sn-glycerol 3-phosphate => CDP-1,2-ditetradecanoylglycerol + Diphosphate | cytoplasm | 2.7.7.41 | OOA_RS13890 or OOA_RS17845 | -
Phosphatidylglycerol synthase (n-C14:0) | CDP-1,2-ditetradecanoylglycerol + Glycerol 3-phosphate => CMP + H+ + Phosphatidylglycerophosphate (ditetradecanoyl, n-C14:0) | cytoplasm | 2.7.8.5 | OOA_RS07855 or OOA_RS06630 | -
phosphatidylglycerol phosphate phosphatase (n-C14:0) | H2O + Phosphatidylglycerophosphate (ditetradecanoyl, n-C14:0) => Phosphatidylglycerol (ditetradecanoyl, n-C14:0) + phosphate | cytoplasm | 3.1.3.27 | OOA_RS05130 | -
myristoyl-cardiolipin synthase | 2 Phosphatidylglycerol (ditetradecanoyl, n-C14:0) <=> cardiolipin (tetratetradecanoyl, n-C14:0) + Glycerol | cytoplasm | 2.7.8.- | OOA_RS04960 | -
palmitoyl-cardiolipin synthase | 2 Phosphatidylglycerol (dihexadecanoyl, n-C16:0) <=> cardiolipin (tetrahexadecanoyl, n-C16:0) + Glycerol | cytoplasm | 2.7.8.- | OOA_RS04960 | -
stearoyl-cardiolipin synthase | 2 Phosphatidylglycerol (dioctadecanoyl, n-C18:0) <=> cardiolipin (tetraoctadecanoyl, n-C18:0) + Glycerol | cytoplasm | 2.7.8.- | OOA_RS04960 | -
anteisopentadecanoyl-cardiolipin synthase | 2 Phosphatidylglycerol (12-methyl-tetradecanoyl, anteiso-C15) <=> cardiolipin (12-methyl-tetradecanoyl, anteiso-C15) + Glycerol | cytoplasm | 2.7.8.- | OOA_RS04960 | -
anteisoheptadecanoyl-cardiolipin synthase | 2 Phosphatidylglycerol (14-methyl-hexadecanoyl, anteiso-C17) <=> cardiolipin (14-methyl-hexadecanoyl, anteiso-C17) + Glycerol | cytoplasm | 2.7.8.- | OOA_RS04960 | -
isotetradecanoyl-cardiolipin synthase | 2 Phosphatidylglycerol (12-methyltridecanoyl, iso-C14) <=> cardiolipin (12-methyl-tridecanoyl, iso-C14) + Glycerol | cytoplasm | 2.7.8.- | OOA_RS04960 | -
isopentadecanoyl-cardiolipin synthase | 2 Phosphatidylglycerol (13-methyltetradecanoyl, iso-C15) <=> cardiolipin (13-methyl-tetradecanoyl, iso-C15) + Glycerol | cytoplasm | 2.7.8.- | OOA_RS04960 | -
isohexadecanoyl-cardiolipin synthase | 2 Phosphatidylglycerol (14-methylpentadecanoyl, iso-C16) <=> cardiolipin (14-methyl-pentadecanoyl, iso-C16) + Glycerol | cytoplasm | 2.7.8.- | OOA_RS04960 | -
isoheptadecanoyl-cardiolipin synthase | 2 Phosphatidylglycerol (15-methyl-hexadecanoyl, iso-C17) <=> cardiolipin (15-methyl-hexadecanoyl, iso-C17) + Glycerol | cytoplasm | 2.7.8.- | OOA_RS04960 | -
Glycerol Kinase | ATP + Glycerol => ADP + Glycerol 3-phosphate + H+ | cytoplasm | 2.7.1.30 | OOA_RS17780 | -
glycerol-3-phosphate acyltransferase (C12:0) | Dodecanoyl-ACP (n-C12:0ACP) + Glycerol 3-phosphate => 1-acyl-sn-glycerol 3-phosphate(2-) + acyl carrier protein | cytoplasm | 2.3.1.15 | OOA_RS18690 or (OOA_RS03860 and OOA_RS13485) | -
1-tetradecanoyl-sn-glycerol 3-phosphate O-acyltransferase (n-C12:0) | 1-acyl-sn-glycerol 3-phosphate(2-) + Dodecanoyl-ACP (n-C12:0ACP) => acyl carrier protein + 1,2-didodecanoyl-sn-glycerol 3-phosphate | cytoplasm | 2.3.1.51 | OOA_RS13580 or OOA_RS17850 | -
CDP-diacylglycerol synthetase (n-C12:0) | CTP + H+ + 1,2-didodecanoyl-sn-glycerol 3-phosphate => CDP-1,2-didodecanoylglycerol + Diphosphate | cytoplasm | 2.7.7.41 | OOA_RS13890 or OOA_RS17845 | -
Phosphatidylglycerol synthase (n-C12:0) | CDP-1,2-didodecanoylglycerol + Glycerol 3-phosphate => CMP + H+ + Phosphatidylglycerophosphate (didodecanoyl, n-C12:0) | cytoplasm | 2.7.8.5 | OOA_RS06630 or OOA_RS07855 | -
phosphatidylglycerol phosphate phosphatase (n-C14:0) | H2O + Phosphatidylglycerophosphate (didodecanoyl, n-C12:0) => Phosphatidylglycerol (didodecanoyl, n-C12:0) + phosphate | cytoplasm | 3.1.3.27 | OOA_RS05130 | -
Phosphatidylserine syntase (n-C12:0) | CDP-1,2-didodecanoylglycerol + L-serine => CMP + H+ + phosphatidylserine (didodecanoyl, n-C12:0) | cytoplasm | 2.7.8.8 | OOA_RS10700 | -
Phosphatidylserine decarboxylase (n-C12:0) | H+ + phosphatidylserine (didodecanoyl, n-C12:0) => CO2 + phosphatidylethanolamine (didodecanoyl, n-C12:0) | cytoplasm | 4.1.1.65 | OOA_RS11030 | -
Lysophospholipase L1 (2-acylglycerophosphotidate, n-C12:0) | 1-acyl-sn-glycerol 3-phosphate(2-) + H2O => laurate + Glycerol 3-phosphate + H+ | cytoplasm | 3.1.1.5 | OOA_RS11005 | -
glycerol-3-phosphate acyltransferase (C14:0) | Glycerol 3-phosphate + Myristoyl-ACP (n-C14:0ACP) => 1-tetradecanoyl-sn-glycerol 3-phosphate + acyl carrier protein | cytoplasm | 2.3.1.15 | OOA_RS18690 or (OOA_RS13485 and OOA_RS03860) | -
1-tetradecanoyl-sn-glycerol 3-phosphate O-acyltransferase (n-C14:0) | 1-tetradecanoyl-sn-glycerol 3-phosphate + Myristoyl-ACP (n-C14:0ACP) => acyl carrier protein + 1,2-ditetradecanoyl-sn-glycerol 3-phosphate | cytoplasm | 2.3.1.51 | OOA_RS17850 or OOA_RS13580 | -
Lysophospholipase L1 (2-acylglycerophosphotidate, n-C14:0) | 1-tetradecanoyl-sn-glycerol 3-phosphate + H2O => Glycerol 3-phosphate + H+ + tetradecanoate (n-C14:0) | cytoplasm | 3.1.1.5 | OOA_RS11005 | -
glycerol-3-phosphate acyltransferase (C14:1) | Glycerol 3-phosphate + cis-tetradec-7-enoyl-[acyl-carrier protein] (n-C14:1) => 1-tetradec-7-enoyl-sn-glycerol 3-phosphate + acyl carrier protein | cytoplasm | 2.3.1.15 | OOA_RS18690 or (OOA_RS13485 and OOA_RS03860) | -
1-tetradec-7-enoyl-sn-glycerol 3-phosphate O-acyltransferase (n-C14:1) | 1-tetradec-7-enoyl-sn-glycerol 3-phosphate + cis-tetradec-7-enoyl-[acyl-carrier protein] (n-C14:1) => acyl carrier protein + 1,2-ditetradec-7-enoyl-sn-glycerol 3-phosphate | cytoplasm | 2.3.1.51 | OOA_RS17850 or OOA_RS13580 | -
CDP-diacylglycerol synthetase (n-C14:1) | CTP + H+ + 1,2-ditetradec-7-enoyl-sn-glycerol 3-phosphate => CDP-1,2-ditetradec-7-enoylglycerol + Diphosphate | cytoplasm | 2.7.7.41 | OOA_RS13890 or OOA_RS17845 | -
Phosphatidylglycerol synthase (n-C14:1) | CDP-1,2-ditetradec-7-enoylglycerol + Glycerol 3-phosphate => CMP + H+ + Phosphatidylglycerophosphate (ditetradec-7-enoyl, n-C14:1) | cytoplasm | 2.7.8.5 | OOA_RS07855 or OOA_RS06630 | -
phosphatidylglycerol phosphate phosphatase (n-C14:1) | H2O + Phosphatidylglycerophosphate (ditetradec-7-enoyl, n-C14:1) => Phosphatidylglycerol (ditetradec-7-enoyl, n-C14:1) + phosphate | cytoplasm | 3.1.3.27 | OOA_RS05130 | -
Phosphatidylserine syntase (n-C14:1) | CDP-1,2-ditetradec-7-enoylglycerol + L-serine => CMP + H+ + phosphatidylserine (ditetradec-7-enoyl, n-C14:1) | cytoplasm | 2.7.8.8 | OOA_RS10700 | -
Phosphatidylserine decarboxylase (n-C14:1) | H+ + phosphatidylserine (ditetradec-7-enoyl, n-C14:1) => CO2 + phosphatidylethanolamine (ditetradec-7-enoyl, n-C14:1) | cytoplasm | 4.1.1.65 | OOA_RS11030 | -
Lysophospholipase L1 (2-acylglycerophosphotidate, n-C14:1) | 1-tetradec-7-enoyl-sn-glycerol 3-phosphate + H2O => Glycerol 3-phosphate + H+ + tetradecenoate (n-C14:1) | cytoplasm | 3.1.1.5 | OOA_RS11005 | -
glycerol-3-phosphate acyltransferase (C16:0) | Glycerol 3-phosphate + Palmitoyl-ACP (n-C16:0ACP) => 1-hexadecanoyl-sn-glycerol 3-phosphate + acyl carrier protein | cytoplasm | 2.3.1.15 | OOA_RS18690 or (OOA_RS03860 and OOA_RS13485) | -
palmitoyl-1-acylglycerol-3-phosphate O-acyltransferase | 1-hexadecanoyl-sn-glycerol 3-phosphate + Palmitoyl-CoA (n-C16:0CoA) => CoA + 1,2-dihexadecanoyl-sn-glycerol 3-phosphate | cytoplasm | 2.3.1.51 | OOA_RS13580 or OOA_RS17850 | -
CDP-diacylglycerol synthetase (n-C16:0) | CTP + H+ + 1,2-dihexadecanoyl-sn-glycerol 3-phosphate => CDP-1,2-dihexadecanoylglycerol + Diphosphate | cytoplasm | 2.7.7.41 | OOA_RS17845 or OOA_RS13890 | -
Phosphatidylglycerol synthase (n-C16:0) | CDP-1,2-dihexadecanoylglycerol + Glycerol 3-phosphate => CMP + H+ + Phosphatidylglycerophosphate (dihexadecanoyl, n-C16:0) | cytoplasm | 2.7.8.5 | OOA_RS07855 or OOA_RS06630 | -
phosphatidylglycerol phosphate phosphatase (n-C16:0) | H2O + Phosphatidylglycerophosphate (dihexadecanoyl, n-C16:0) => Phosphatidylglycerol (dihexadecanoyl, n-C16:0) + phosphate | cytoplasm | 3.1.3.27 | OOA_RS05130 | -
Phosphatidylserine syntase (n-C16:0) | CDP-1,2-dihexadecanoylglycerol + L-serine => CMP + H+ + phosphatidylserine (dihexadecanoyl, n-C16:0) | cytoplasm | 2.7.8.8 | OOA_RS10700 | -
Phosphatidylserine decarboxylase (n-C16:0) | H+ + phosphatidylserine (dihexadecanoyl, n-C16:0) => CO2 + phosphatidylethanolamine (dihexadecanoyl, n-C16:0) | cytoplasm | 4.1.1.65 | OOA_RS11030 | -
1-hexadecanoyl-sn-glycerol 3-phosphate O-acyltransferase (n-C16:0) | 1-hexadecanoyl-sn-glycerol 3-phosphate + Palmitoyl-ACP (n-C16:0ACP) => acyl carrier protein + 1,2-dihexadecanoyl-sn-glycerol 3-phosphate | cytoplasm | 2.3.1.51 | OOA_RS13580 or OOA_RS17850 | -
Lysophospholipase L1 (2-acylglycerophosphotidate, n-C16:0) | 1-hexadecanoyl-sn-glycerol 3-phosphate + H2O => Glycerol 3-phosphate + H+ + Hexadecanoate (n-C16:0) | cytoplasm | 3.1.1.5 | OOA_RS11005 | -
glycerol-3-phosphate acyltransferase (C16:1) | Glycerol 3-phosphate + cis-hexadec-9-enoyl-[acyl-carrier protein] (n-C16:1) => 1-hexadec-9-enoyl-sn-glycerol 3-phosphate + acyl carrier protein | cytoplasm | 2.3.1.15 | OOA_RS18690 or (OOA_RS03860 and OOA_RS13485) | -
1-hexadec-7-enoyl-sn-glycerol 3-phosphate O-acyltransferase (n-C16:1) | 1-hexadec-9-enoyl-sn-glycerol 3-phosphate + cis-hexadec-9-enoyl-[acyl-carrier protein] (n-C16:1) => acyl carrier protein + 1,2-dihexadec-9-enoyl-sn-glycerol 3-phosphate | cytoplasm | 2.3.1.51 | OOA_RS17850 or OOA_RS13580 | -
CDP-diacylglycerol synthetase (n-C16:1) | CTP + H+ + 1,2-dihexadec-9-enoyl-sn-glycerol 3-phosphate => CDP-1,2-dihexadec-9-enoylglycerol + Diphosphate | cytoplasm | 2.7.7.41 | OOA_RS13890 or OOA_RS17845 | -
Phosphatidylglycerol synthase (n-C16:1) | CDP-1,2-dihexadec-9-enoylglycerol + Glycerol 3-phosphate => CMP + H+ + Phosphatidylglycerophosphate (dihexadec-9-enoyl, n-C16:1) | cytoplasm | 2.7.8.5 | OOA_RS06630 or OOA_RS07855 | -
phosphatidylglycerol phosphate phosphatase (n-C16:1) | H2O + Phosphatidylglycerophosphate (dihexadec-9-enoyl, n-C16:1) => Phosphatidylglycerol (dihexadec-9-enoyl, n-C16:1) + phosphate | cytoplasm | 3.1.3.27 | OOA_RS05130 | -
Phosphatidylserine syntase (n-C16:1) | CDP-1,2-dihexadec-9-enoylglycerol + L-serine => CMP + H+ + phosphatidylserine (dihexadec-9-enoyl, n-C16:1) | cytoplasm | 2.7.8.8 | OOA_RS10700 | -
Phosphatidylserine decarboxylase (n-C16:1) | H+ + phosphatidylserine (dihexadec-9-enoyl, n-C16:1) => CO2 + phosphatidylethanolamine (dihexadec-9enoyl, n-C16:1) | cytoplasm | 4.1.1.65 | OOA_RS11030 | -
Lysophospholipase L1 (2-acylglycerophosphotidate, n-C16:1) | 1-hexadec-9-enoyl-sn-glycerol 3-phosphate + H2O => Glycerol 3-phosphate + H+ + Hexadecenoate (n-C16:1) | cytoplasm | 3.1.1.5 | OOA_RS11005 | -
glycerol-3-phosphate acyltransferase (C18:0) | Glycerol 3-phosphate + Octadecanoyl-ACP (n-C18:0ACP) => 1-octadecanoyl-sn-glycerol 3-phosphate + acyl carrier protein | cytoplasm | 2.3.1.15 | OOA_RS18690 or (OOA_RS13485 and OOA_RS03860) | -
stearoyl-1-acylglycerol-3-phosphate O-acyltransferase | 1-octadecanoyl-sn-glycerol 3-phosphate + Stearoyl-CoA (n-C18:0CoA) => CoA + 1,2-dioctadecanoyl-sn-glycerol 3-phosphate | cytoplasm | 2.3.1.51 | OOA_RS13580 or OOA_RS17850 | -
CDP-diacylglycerol synthetase (n-C18:0) | CTP + H+ + 1,2-dioctadecanoyl-sn-glycerol 3-phosphate => CDP-1,2-dioctadecanoylglycerol + Diphosphate | cytoplasm | 2.7.7.41 | OOA_RS17845 or OOA_RS13890 | -
Phosphatidylglycerol synthase (n-C18:0) | CDP-1,2-dioctadecanoylglycerol + Glycerol 3-phosphate => CMP + H+ + Phosphatidylglycerophosphate (dioctadecanoyl, n-C18:0) | cytoplasm | 2.7.8.5 | OOA_RS06630 or OOA_RS07855 | -
phosphatidylglycerol phosphate phosphatase (n-C18:0) | H2O + Phosphatidylglycerophosphate (dioctadecanoyl, n-C18:0) => Phosphatidylglycerol (dioctadecanoyl, n-C18:0) + phosphate | cytoplasm | 3.1.3.27 | OOA_RS05130 | -
Phosphatidylserine syntase (n-C18:0) | CDP-1,2-dioctadecanoylglycerol + L-serine => CMP + H+ + phosphatidylserine (dioctadecanoyl, n-C18:0) | cytoplasm | 2.7.8.8 | OOA_RS10700 | -
Phosphatidylserine decarboxylase (n-C18:0) | H+ + phosphatidylserine (dioctadecanoyl, n-C18:0) => CO2 + phosphatidylethanolamine (dioctadecanoyl, n-C18:0) | cytoplasm | 4.1.1.65 | OOA_RS11030 | -
1-octadecanoyl-sn-glycerol 3-phosphate O-acyltransferase (n-C18:0) | 1-octadecanoyl-sn-glycerol 3-phosphate + Octadecanoyl-ACP (n-C18:0ACP) => acyl carrier protein + 1,2-dioctadecanoyl-sn-glycerol 3-phosphate | cytoplasm | 2.3.1.51 | OOA_RS17850 or OOA_RS13580 | -
Lysophospholipase L1 (2-acylglycerophosphotidate, n-C18:0) | 1-octadecanoyl-sn-glycerol 3-phosphate + H2O => Glycerol 3-phosphate + H+ + octadecanoate (n-C18:0) | cytoplasm | 3.1.1.5 | OOA_RS11005 | -
glycerol-3-phosphate acyltransferase (C18:1) | Glycerol 3-phosphate + cis-octadec-11-enoyl-[acyl-carrier protein] (n-C18:1) => 1-octadec-11-enoyl-sn-glycerol 3-phosphate + acyl carrier protein | cytoplasm | 2.3.1.15 | OOA_RS18690 or (OOA_RS03860 and OOA_RS13485) | -
1-octadec-7-enoyl-sn-glycerol 3-phosphate O-acyltransferase (n-C18:1) | 1-octadec-11-enoyl-sn-glycerol 3-phosphate + cis-octadec-11-enoyl-[acyl-carrier protein] (n-C18:1) => acyl carrier protein + 1,2-dioctadec-11-enoyl-sn-glycerol 3-phosphate | cytoplasm | 2.3.1.51 | OOA_RS13580 or OOA_RS17850 | -
CDP-diacylglycerol synthetase (n-C18:1) | CTP + H+ + 1,2-dioctadec-11-enoyl-sn-glycerol 3-phosphate => CDP-1,2-dioctadec-11-enoylglycerol + Diphosphate | cytoplasm | 2.7.7.41 | OOA_RS17845 or OOA_RS13890 | -
Phosphatidylglycerol synthase (n-C18:1) | CDP-1,2-dioctadec-11-enoylglycerol + Glycerol 3-phosphate => CMP + H+ + Phosphatidylglycerophosphate (dioctadec-11-enoyl, n-C18:1) | cytoplasm | 2.7.8.5 | OOA_RS07855 or OOA_RS06630 | -
phosphatidylglycerol phosphate phosphatase (n-C18:1) | H2O + Phosphatidylglycerophosphate (dioctadec-11-enoyl, n-C18:1) => Phosphatidylglycerol (dioctadec-11-enoyl, n-C18:1) + phosphate | cytoplasm | 3.1.3.27 | OOA_RS05130 | -
Phosphatidylserine syntase (n-C18:1) | CDP-1,2-dioctadec-11-enoylglycerol + L-serine => CMP + H+ + phosphatidylserine (dioctadec-11-enoyl, n-C18:1) | cytoplasm | 2.7.8.8 | OOA_RS10700 | -
Phosphatidylserine decarboxylase (n-C18:1) | H+ + phosphatidylserine (dioctadec-11-enoyl, n-C18:1) => CO2 + phosphatidylethanolamine (dioctadec-11-enoyl, n-C18:1) | cytoplasm | 4.1.1.65 | OOA_RS11030 | -
Lysophospholipase L1 (2-acylglycerophosphotidate, n-C18:1) | 1-octadec-11-enoyl-sn-glycerol 3-phosphate + H2O => Glycerol 3-phosphate + H+ + octadecenoate (n-C18:1) | cytoplasm | 3.1.1.5 | OOA_RS11005 | -
anteisopentadecanoyl-glycerol-3-phosphate O-acyltransferase | fa4coa,Anteiso-C15:0 CoA Anteisopentadecanoyl-CoA + Glycerol 3-phosphate + H+ => 1-anteisopentadecanoyl-sn-glycerol 3-phosphate (12-methyl-tetradecanoyl, anteiso-C15) + CoA | cytoplasm | 2.3.1.15 | OOA_RS18690 or (OOA_RS03860 and OOA_RS13485) | -
anteisopentadecanoyl-1-acylglycerol-3-phosphate O-acyltransferase | 1-anteisopentadecanoyl-sn-glycerol 3-phosphate (12-methyl-tetradecanoyl, anteiso-C15) + fa4coa,Anteiso-C15:0 CoA Anteisopentadecanoyl-CoA => CoA + H+ + 1,2-dianteisopentadecanoyl-sn-glycerol 3-phosphate (12-methyl-tetradecanoyl, anteiso-C15) | cytoplasm | 2.3.1.51 | OOA_RS17850 or OOA_RS13580 | -
anteisopentadecanoyl-phosphatidate cytidylyltransferase | CTP + H+ + 1,2-dianteisopentadecanoyl-sn-glycerol 3-phosphate (12-methyl-tetradecanoyl, anteiso-C15) => CDP-1,2-dianteisopentadecanoylglycerol (12-methyl-tetradecanoyl, anteiso-C15) + Diphosphate | cytoplasm | 2.7.7.41 | OOA_RS13890 or OOA_RS17845 | -
anteisopentadecanoyl-CDPdiacylglycerolsn-glycerol-3-phosphate 3-phosphatidyltransferase | CDP-1,2-dianteisopentadecanoylglycerol (12-methyl-tetradecanoyl, anteiso-C15) + Glycerol 3-phosphate => CMP + H+ + Phosphatidylglycerophosphate (12-methyl-tetradecanoyl, anteiso-C15) | cytoplasm | 2.7.8.5 | OOA_RS07855 or OOA_RS06630 | -
anteisopentadecanoyl-Phosphatidylglycerophosphate phosphohydrolase | H2O + Phosphatidylglycerophosphate (12-methyl-tetradecanoyl, anteiso-C15) => Phosphatidylglycerol (12-methyl-tetradecanoyl, anteiso-C15) + phosphate | cytoplasm | 3.1.3.27 | OOA_RS05130 | -
anteisopentadecanoyl-CDPdiacylglycerol-serine O-phosphatidyltransferase | CDP-1,2-dianteisopentadecanoylglycerol (12-methyl-tetradecanoyl, anteiso-C15) + L-serine => CMP + H+ + Phosphatidylserine (12-methyl-tetradecanoyl, anteiso-C15) | cytoplasm | 2.7.8.8 | OOA_RS10700 | -
anteisopentadecanoyl-phosphatidylserine decarboxylase | H+ + Phosphatidylserine (12-methyl-tetradecanoyl, anteiso-C15) => CO2 + Phosphatidylethanolamine (12-methyl-tetradecanoyl, anteiso-C15) | cytoplasm | 4.1.1.65 | OOA_RS11030 | -
anteisoheptadecanoyl-glycerol-3-phosphate O-acyltransferase | fa12coa,Anteiso-C17:0 CoA Anteisoheptadecanoyl-CoA + Glycerol 3-phosphate => 1-anteisoheptadecanoyl-sn-glycerol 3-phosphate (14-methyl-hexadecanoyl, anteiso-C17) + CoA | cytoplasm | 2.3.1.15 | OOA_RS18690 or (OOA_RS13485 and OOA_RS03860) | -
anteisoheptadecanoyl-1-acylglycerol-3-phosphate O-acyltransferase | 1-anteisoheptadecanoyl-sn-glycerol 3-phosphate (14-methyl-hexadecanoyl, anteiso-C17) + fa12coa,Anteiso-C17:0 CoA Anteisoheptadecanoyl-CoA => CoA + 1,2-dianteisoheptadecanoyl-sn-glycerol 3-phosphate (14-methyl-hexadecanoyl, anteiso-C17) | cytoplasm | 2.3.1.51 | OOA_RS17850 or OOA_RS13580 | -
anteisoheptadecanoyl-phosphatidate cytidylyltransferase | CTP + H+ + 1,2-dianteisoheptadecanoyl-sn-glycerol 3-phosphate (14-methyl-hexadecanoyl, anteiso-C17) => CDP-1,2-dianteisoheptadecanoylglycerol (14-methyl-hexadecanoyl, anteiso-C17) + Diphosphate | cytoplasm | 2.7.7.41 | OOA_RS13890 or OOA_RS17845 | -
anteisoheptadecanoyl-CDPdiacylglycerolsn-glycerol-3-phosphate 3-phosphatidyltransferase | CDP-1,2-dianteisoheptadecanoylglycerol (14-methyl-hexadecanoyl, anteiso-C17) + Glycerol 3-phosphate => CMP + H+ + Phosphatidylglycerophosphate (14-methyl-hexadecanoyl, anteiso-C17) | cytoplasm | 2.7.8.5 | OOA_RS07855 or OOA_RS06630 | -
anteisoheptadecanoyl-Phosphatidylglycerophosphate phosphohydrolase | H2O + Phosphatidylglycerophosphate (14-methyl-hexadecanoyl, anteiso-C17) => Phosphatidylglycerol (14-methyl-hexadecanoyl, anteiso-C17) + phosphate | cytoplasm | 3.1.3.27 | OOA_RS05130 | -